Sulfate assimilation in Tursiops truncatus

Class: Sulfur metabolism. Proteins placed by automatic annotation (unreviewed entries).

Member: sulfate adenylyltransferase (EC 2.7.7.4); adenylyl-sulfate kinase (EC 2.7.1.25). Genes: PAPSS1 (A0A2U4AQV0)
  sulfate + ATP + H(+) = adenosine 5'-phosphosulfate + diphosphate [RHEA:18133]
  adenosine 5'-phosphosulfate + ATP = 3'-phosphoadenylyl sulfate + ADP + H(+) [RHEA:24152]
Member: adenylyl-sulfate kinase (EC 2.7.1.25); sulfate adenylyltransferase (EC 2.7.7.4). Genes: PAPSS1 (A0A2U4AR91)
  adenosine 5'-phosphosulfate + ATP = 3'-phosphoadenylyl sulfate + ADP + H(+) [RHEA:24152]
  sulfate + ATP + H(+) = adenosine 5'-phosphosulfate + diphosphate [RHEA:18133]
Other members. Genes: PAPSS1 (A0A2U4AQV5), PAPSS2 (A0A2U4BKY1)
